Transport, Inner Membrane in Paenibacillus pasadenensis DSM 19293
Subsystem of EMBL GEMs Paenibacillus pasadenensis DSM 19293, a genome-scale metabolic model of Paenibacillus pasadenensis DSM 19293. It holds 114 reactions and 68 genes.
The model file names no subsystems; reactions are grouped by the subsystem or pathway that their identifiers have in BiGG, VMH, KEGG or MetaCyc, so a group may be only a fragment of its pathway.

- 1,2-Diacyl-sn-glycerol (didodecanoyl, n-C12:0) [periplasm] => 1,2-Diacyl-sn-glycerol (didodecanoyl, n-C12:0) [cytosol]. 1,2 diacylglycerol transport via flipping (periplasm to cytoplasm, n-C12:0), no gene assigned.
- 1,2-Diacyl-sn-glycerol (ditetradecanoyl, n-C14:0) [periplasm] => 1,2-Diacyl-sn-glycerol (ditetradecanoyl, n-C14:0) [cytosol]. 1,2 diacylglycerol transport via flipping (periplasm to cytoplasm, n-C14:0), no gene assigned.
- 1,2-Diacyl-sn-glycerol (dihexadecanoyl, n-C16:0) [periplasm] => 1,2-Diacyl-sn-glycerol (dihexadecanoyl, n-C16:0) [cytosol]. 1,2 diacylglycerol transport via flipping (periplasm to cytoplasm, n-C16:0), no gene assigned.
- 1,2-Diacyl-sn-glycerol (dihexadec-9-enoyl, n-C16:1) [periplasm] => 1,2-Diacyl-sn-glycerol (dihexadec-9-enoyl, n-C16:1) [cytosol]. 1,2 diacylglycerol transport via flipping (periplasm to cytoplasm, n-C16:1), no gene assigned.
- 1,2-Diacyl-sn-glycerol (dioctadec-11-enoyl, n-C18:1) [periplasm] => 1,2-Diacyl-sn-glycerol (dioctadec-11-enoyl, n-C18:1) [cytosol]. 1,2 diacylglycerol transport via flipping (periplasm to cytoplasm, n-C18:1), no gene assigned.
- 2-Acyl-sn-glycero-3-phosphoethanolamine (n-C12:0) [periplasm] => 2-Acyl-sn-glycero-3-phosphoethanolamine (n-C12:0) [cytosol]. 2-Acyl-sn-glycero-3-phosphoethanolamine (n-C12:0) transporter via facilitated diffusion (periplasm), no gene assigned.
- 2-Acyl-sn-glycero-3-phosphoethanolamine (n-C14:0) [periplasm] => 2-Acyl-sn-glycero-3-phosphoethanolamine (n-C14:0) [cytosol]. 2-Acyl-sn-glycero-3-phosphoethanolamine (n-C14:0) transporter via facilitated diffusion (periplasm), no gene assigned.
- 2-Acyl-sn-glycero-3-phosphoethanolamine (n-C14:1) [periplasm] => 2-Acyl-sn-glycero-3-phosphoethanolamine (n-C14:1) [cytosol]. 2-Acyl-sn-glycero-3-phosphoethanolamine (n-C14:1) transporter via facilitated diffusion (periplasm), no gene assigned.
- 2-Acyl-sn-glycero-3-phosphoethanolamine (n-C16:0) [periplasm] => 2-Acyl-sn-glycero-3-phosphoethanolamine (n-C16:0) [cytosol]. 2-Acyl-sn-glycero-3-phosphoethanolamine (n-C16:0) transporter via facilitated diffusion (periplasm), no gene assigned.
- 2-Acyl-sn-glycero-3-phosphoethanolamine (n-C16:1) [periplasm] => 2-Acyl-sn-glycero-3-phosphoethanolamine (n-C16:1) [cytosol]. 2-Acyl-sn-glycero-3-phosphoethanolamine (n-C16:1) transporter via facilitated diffusion (periplasm), no gene assigned.
- 2-Acyl-sn-glycero-3-phosphoethanolamine (n-C18:0) [periplasm] => 2-Acyl-sn-glycero-3-phosphoethanolamine (n-C18:0) [cytosol]. 2-Acyl-sn-glycero-3-phosphoethanolamine (n-C18:0) transporter via facilitated diffusion (periplasm), no gene assigned.
- 2-Acyl-sn-glycero-3-phosphoethanolamine (n-C18:1) [periplasm] => 2-Acyl-sn-glycero-3-phosphoethanolamine (n-C18:1) [cytosol]. 2-Acyl-sn-glycero-3-phosphoethanolamine (n-C18:1) transporter via facilitated diffusion (periplasm), no gene assigned.
- 2-Acyl-sn-glycero-3-phosphoglycerol (n-C12:0) [periplasm] => 2-Acyl-sn-glycero-3-phosphoglycerol (n-C12:0) [cytosol]. 2-Acyl-sn-glycero-3-phosphoglycerol (n-C12:0) transporter via facilitated diffusion (periplasm), no gene assigned.
- 2-Acyl-sn-glycero-3-phosphoglycerol (n-C14:0) [periplasm] => 2-Acyl-sn-glycero-3-phosphoglycerol (n-C14:0) [cytosol]. 2-Acyl-sn-glycero-3-phosphoglycerol (n-C14:0) transporter via facilitated diffusion (periplasm), no gene assigned.
- 2-Acyl-sn-glycero-3-phosphoglycerol (n-C16:0) [periplasm] => 2-Acyl-sn-glycero-3-phosphoglycerol (n-C16:0) [cytosol]. 2-Acyl-sn-glycero-3-phosphoglycerol (n-C16:0) transporter via facilitated diffusion (periplasm), no gene assigned.
- 2-Acyl-sn-glycero-3-phosphoglycerol (n-C16:1) [periplasm] => 2-Acyl-sn-glycero-3-phosphoglycerol (n-C16:1) [cytosol]. 2-Acyl-sn-glycero-3-phosphoglycerol (n-C16:1) transporter via facilitated diffusion (periplasm), no gene assigned.
- 2-Acyl-sn-glycero-3-phosphoglycerol (n-C18:0) [periplasm] => 2-Acyl-sn-glycero-3-phosphoglycerol (n-C18:0) [cytosol]. 2-Acyl-sn-glycero-3-phosphoglycerol (n-C18:0) transporter via facilitated diffusion (periplasm), no gene assigned.
- 2-Acyl-sn-glycero-3-phosphoglycerol (n-C18:1) [periplasm] => 2-Acyl-sn-glycero-3-phosphoglycerol (n-C18:1) [cytosol]. 2-Acyl-sn-glycero-3-phosphoglycerol (n-C18:1) transporter via facilitated diffusion (periplasm), no gene assigned.
- H+ [periplasm] + 2-Dehydro-D-gluconate [periplasm] => H+ [cytosol] + 2-Dehydro-D-gluconate [cytosol]. 2DHGLCNkt tpp, no gene assigned.
- H+ [periplasm] + 4-Hydroxybenzaldehyde [periplasm] => H+ [cytosol] + 4-Hydroxybenzaldehyde [cytosol]. 4-hydroxybenzoaldehyde transport in via proton symport  (periplasm), no gene assigned.
- H+ [periplasm] + 4-Hydroxyphenylacetate [periplasm] => H+ [cytosol] + 4-Hydroxyphenylacetate [cytosol]. 4 hydroxyphenylacetate transport in via proton symport periplasm, encoded by WP_028600283.1.
- Phosphoenolpyruvate [cytosol] + N-Acetyl-D-glucosamine [periplasm] => N-Acetyl-D-glucosamine 6-phosphate [cytosol] + Pyruvate [cytosol]. N-Acetyl-D-glucosamine transport via PEP:Pyr PTS  (periplasm), encoded by (WP_028596933.1 and WP_028599294.1) or (WP_028596933.1 and WP_028599294.1 and WP_052332842.1).
- Adenine [periplasm] + H+ [periplasm] <=> Adenine [cytosol] + H+ [cytosol]. Adenine transport via proton symport (reversible) (periplasm), encoded by WP_028598673.1.
- ATP [cytosol] + H2O [cytosol] + D-Alanyl-D-alanine [periplasm] => ADP [cytosol] + D-Alanyl-D-alanine [cytosol] + H+ [cytosol] + Phosphate [cytosol]. D-alanyl-D-alanine (DalaDala) transport via ABC system (periplasm), encoded by (WP_028597850.1 and WP_028599984.1 and WP_028600472.1 and WP_052333030.1 and WP_084136753.1) or (WP_028597851.1 and WP_028600473.1 and WP_028600684.1 and WP_043111920.1 and WP_052333178.1).
- L-Arabinose [cytosol] + H+ [periplasm] => H+ [cytosol] + L-Arabinose [periplasm]. L-arabinose transport via proton antiport (periplasm), encoded by WP_028597868.1.
- Arsenite [cytosol] + ATP [cytosol] + H2O [cytosol] => ADP [cytosol] + H+ [cytosol] + Phosphate [cytosol] + Arsenite [periplasm]. Arsenite efflux via ATP hydrolysis (periplasm) (EC 3.6.3.16), encoded by WP_052333395.1.
- H+ [periplasm] + Arsenate [periplasm] <=> Arsenate [cytosol] + H+ [cytosol]. Arsenate reversible transport via symport (periplasm), no gene assigned.
- L-Aspartate [periplasm] + 2 H+ [periplasm] => L-Aspartate [cytosol] + 2 H+ [cytosol]. Aspartate transport via proton symport (2 H) (periplasm), encoded by WP_028598633.1.
- L-Aspartate [periplasm] + H+ [periplasm] => L-Aspartate [cytosol] + H+ [cytosol]. L-aspartate transport in via proton symport (periplasm), encoded by WP_028598621.1.
- H+ [periplasm] + Butanol [periplasm] <=> H+ [cytosol] + Butanol [cytosol]. Butanol transport via proton symport (periplasm), no gene assigned.
- ATP [cytosol] + H2O [cytosol] + Butanesulfonate [periplasm] => ADP [cytosol] + Butanesulfonate [cytosol] + H+ [cytosol] + Phosphate [cytosol]. Butanesulfonate transport via ABC system (periplasm), no gene assigned.
- Butyrate (n-C4:0) [periplasm] + H+ [periplasm] <=> Butyrate (n-C4:0) [cytosol] + H+ [cytosol]. Butyrate transport via proton symport, reversible (periplasm), no gene assigned.
- H+ [periplasm] + Benzaldehyde [periplasm] => H+ [cytosol] + Benzaldehyde [cytosol]. Benzaldehyde transport in via proton symport (periplasm), no gene assigned.
- ATP [cytosol] + H2O [cytosol] + Cys-Gly [periplasm] => ADP [cytosol] + Cys-Gly [cytosol] + H+ [cytosol] + Phosphate [cytosol]. L-Cysteinylglycine (Cys-Gly) transport via ABC system (periplasm), encoded by WP_028597850.1 and WP_028599984.1 and WP_028600472.1 and WP_052333030.1 and WP_084136753.1.
- Phosphoenolpyruvate [cytosol] + N,N'-diacetylchitobiose [periplasm] => Diacetylchitobiose-6-phosphate [cytosol] + Pyruvate [cytosol]. Chitobiose transport via PEP:Pyr PTS (periplasm), encoded by WP_052332842.1.
- CO2 [periplasm] <=> CO2 [cytosol]. CO2 transporter via diffusion (periplasm), spontaneous (no gene).
- L-Carnitine [periplasm] + H+ [periplasm] <=> L-Carnitine [cytosol] + H+ [cytosol]. L-carnitine outward transport (H+ antiport), no gene assigned.
- Gamma-butyrobetaine [cytosol] + L-Carnitine [periplasm] => L-Carnitine [cytosol] + Gamma-butyrobetaine [periplasm]. Carnitine/butyrobetaine antiporter (periplasm), no gene assigned.
- ATP [cytosol] + H2O [cytosol] + Chromate [periplasm] => ADP [cytosol] + H+ [cytosol] + Phosphate [cytosol] + Chromate [cytosol]. Chromate transport via ABC system (periplasm), encoded by WP_028599271.1 and WP_028599272.1 and WP_028599273.1 and WP_028599953.1.
- H+ [periplasm] + D Arabinose [cytosol] => H+ [cytosol] + D Arabinose [periplasm]. D-arabinose transport via proton antiport (periplasm), encoded by WP_028596929.1 or WP_028597868.1.
- ATP [cytosol] + H2O [cytosol] + Ethanesulfonate [periplasm] => ADP [cytosol] + Ethanesulfonate [cytosol] + H+ [cytosol] + Phosphate [cytosol]. Ethanesulfonate transport via ABC system (periplasm), encoded by WP_028600258.1 and WP_084137529.1 and WP_084137530.1.
- ATP [cytosol] + CoA [cytosol] + H+ [periplasm] + 3-Methylbutanoic acid [periplasm] => AMP [cytosol] + H+ [cytosol] + Diphosphate [cytosol] + Isovaleryl-CoA [cytosol]. Fatty-acid--CoA ligase (isovalerate transport via vectoral Co-A coupling), no gene assigned.
- GTP [cytosol] + H2O [cytosol] + Fe2+ [periplasm] => Fe2+ [cytosol] + GDP [cytosol] + H+ [cytosol] + Phosphate [cytosol]. Iron (II) transport via ABC system (GTP) (periplasm), encoded by WP_028597452.1.
- GTP [cytosol] + H2O [cytosol] + Fe3+ [periplasm] => Fe3+ [cytosol] + GDP [cytosol] + H+ [cytosol] + Phosphate [cytosol]. Iron (III) transport via ABC system (GTP) (periplasm), encoded by WP_028597452.1.
- Formamide [cytosol] <=> Formamide [periplasm]. Formamide transport, no gene assigned.
- Phosphoenolpyruvate [cytosol] + D-Fructose [periplasm] => D-Fructose 1-phosphate [cytosol] + Pyruvate [cytosol]. D-fructose transport via PEP:Pyr PTS (periplasm), no gene assigned.
- Fumarate [periplasm] + 2 H+ [periplasm] => Fumarate [cytosol] + 2 H+ [cytosol]. Fumarate transport via proton symport (2 H) (periplasm), encoded by WP_028598633.1.
- ATP [cytosol] + H2O [cytosol] + Sn-Glycero-3-phosphoethanolamine [periplasm] => ADP [cytosol] + Sn-Glycero-3-phosphoethanolamine [cytosol] + H+ [cytosol] + Phosphate [cytosol]. Sn-glycerol-3-phosphoethanolamine transport via ABC system (periplasm), encoded by WP_028597773.1 and WP_028599186.1 and WP_028600372.1 and WP_084137126.1.
- ATP [cytosol] + H2O [cytosol] + Glycerophosphoglycerol [periplasm] => ADP [cytosol] + Glycerophosphoglycerol [cytosol] + H+ [cytosol] + Phosphate [cytosol]. Sn-glycerol-3-phosphoglycerol transport via ABC system (periplasm), encoded by WP_028597773.1 and WP_028599186.1 and WP_028600372.1 and WP_084137126.1.
- ATP [cytosol] + H2O [cytosol] + D-Galactose [periplasm] => ADP [cytosol] + D-Galactose [cytosol] + H+ [cytosol] + Phosphate [cytosol]. D-galactose transport via ABC system (periplasm) (EC 3.6.3.17), encoded by WP_028600010.1 and WP_052333113.1 and WP_084137048.1 and WP_084137450.1.
- D-Galacturonate [periplasm] + H+ [periplasm] <=> D-Galacturonate [cytosol] + H+ [cytosol]. D-galacturonate transport via proton symport, reversible (periplasm), encoded by WP_028597867.1.
- D-Glucuronate [periplasm] + H+ [periplasm] <=> D-Glucuronate [cytosol] + H+ [cytosol]. D-glucuronate transport via proton symport, reversible (periplasm), encoded by WP_028597867.1.
- L-Glutamate [periplasm] + H+ [periplasm] <=> L-Glutamate [cytosol] + H+ [cytosol]. L-glutamate transport via proton symport, reversible (periplasm), encoded by WP_028598621.1.
- ATP [cytosol] + H2O [cytosol] + Glycerol 3-phosphate [periplasm] => ADP [cytosol] + Glycerol 3-phosphate [cytosol] + H+ [cytosol] + Phosphate [cytosol]. Sn-Glycerol 3-phosphate transport via ABC system (periplasm) (EC 3.6.3.20), encoded by WP_028597773.1 and WP_028599186.1 and WP_028600372.1 and WP_084137126.1.
- Glycerol [cytosol] <=> Glycerol [periplasm]. Glycerol transport via channel (periplasm), spontaneous (no gene).
- H2O [periplasm] <=> H2O [cytosol]. H2O transport via diffusion (periplasm), spontaneous (no gene).
- H+ [periplasm] + Hexanoate (n-C6:0) [periplasm] <=> H+ [cytosol] + Hexanoate (n-C6:0) [cytosol]. Hexanoate transport via proton symport, reversible (periplasm), no gene assigned.
- ATP [cytosol] + H2O [cytosol] + Isethionic acid [periplasm] => ADP [cytosol] + H+ [cytosol] + Isethionic acid [cytosol] + Phosphate [cytosol]. Isethionate transport via ABC system (periplasm), encoded by WP_028600258.1 and WP_084137529.1 and WP_084137530.1.
- Lactose [cytosol] + H+ [periplasm] => H+ [cytosol] + Lactose [periplasm]. Lactose transport via proton aniport (periplasm), encoded by WP_028597868.1.
- H+ [periplasm] + L-Lysine [periplasm] => H+ [cytosol] + L-Lysine [cytosol]. L-lysine transport in via proton symport (periplasm), encoded by WP_084136781.1.
- 2 H+ [periplasm] + L-Malate [periplasm] => 2 H+ [cytosol] + L-Malate [cytosol]. Malate transport via proton symport (2 H) (periplasm), encoded by WP_028598633.1.
- Methanol [periplasm] <=> Methanol [cytosol]. Methanol reversible transport via diffusion (periplasm), spontaneous (no gene).
- ATP [cytosol] + H2O [cytosol] + Methanesulfonate [periplasm] => ADP [cytosol] + H+ [cytosol] + Methanesulfonate [cytosol] + Phosphate [cytosol]. Methanesulfonate transport via ABC system (periplasm), encoded by WP_028600258.1 and WP_084137529.1 and WP_084137530.1.
- 2 H+ [periplasm] + Oxaloacetate [periplasm] => 2 H+ [cytosol] + Oxaloacetate [cytosol]. Oxaloacetate transport via proton symport 2 H  periplasm, encoded by WP_028598633.1.
- 2 H+ [periplasm] + Orotate [periplasm] => 2 H+ [cytosol] + Orotate [cytosol]. Orotate transport via proton symport (2 H) (periplasm), encoded by WP_028598633.1.
- ATP [cytosol] + H2O [cytosol] + 1,2-didodecanoyl-sn-glycerol 3-phosphate [cytosol] => ADP [cytosol] + H+ [cytosol] + Phosphate [cytosol] + 1,2-didodecanoyl-sn-glycerol 3-phosphate [periplasm]. Phosphatidate transport via ABC system (n-C12:0, periplasm), encoded by WP_028597008.1 or WP_052333230.1.
- ATP [cytosol] + H2O [cytosol] + 1,2-ditetradecanoyl-sn-glycerol 3-phosphate [cytosol] => ADP [cytosol] + H+ [cytosol] + Phosphate [cytosol] + 1,2-ditetradecanoyl-sn-glycerol 3-phosphate [periplasm]. Phosphatidate transport via ABC system (n-C14:0, periplasm), encoded by WP_028597008.1 or WP_052333230.1.
- ATP [cytosol] + H2O [cytosol] + 1,2-ditetradec-7-enoyl-sn-glycerol 3-phosphate [cytosol] => ADP [cytosol] + H+ [cytosol] + Phosphate [cytosol] + 1,2-ditetradec-7-enoyl-sn-glycerol 3-phosphate [periplasm]. Phosphatidate transport via ABC system (n-C14:1, periplasm), encoded by WP_028597008.1 or WP_052333230.1.
- ATP [cytosol] + H2O [cytosol] + 1,2-dihexadecanoyl-sn-glycerol 3-phosphate [cytosol] => ADP [cytosol] + H+ [cytosol] + Phosphate [cytosol] + 1,2-dihexadecanoyl-sn-glycerol 3-phosphate [periplasm]. Phosphatidate transport via ABC system (n-C16:0, periplasm), encoded by WP_028597008.1 or WP_052333230.1.
- ATP [cytosol] + H2O [cytosol] + 1,2-dihexadec-9-enoyl-sn-glycerol 3-phosphate [cytosol] => ADP [cytosol] + H+ [cytosol] + Phosphate [cytosol] + 1,2-dihexadec-9-enoyl-sn-glycerol 3-phosphate [periplasm]. Phosphatidate transport via ABC system (n-C16:1, periplasm), encoded by WP_028597008.1 or WP_052333230.1.
- ATP [cytosol] + H2O [cytosol] + 1,2-dioctadecanoyl-sn-glycerol 3-phosphate [cytosol] => ADP [cytosol] + H+ [cytosol] + Phosphate [cytosol] + 1,2-dioctadecanoyl-sn-glycerol 3-phosphate [periplasm]. Phosphatidate transport via ABC system (n-C18:0, periplasm), encoded by WP_028597008.1 or WP_052333230.1.
- ATP [cytosol] + H2O [cytosol] + 1,2-dioctadec-11-enoyl-sn-glycerol 3-phosphate [cytosol] => ADP [cytosol] + H+ [cytosol] + Phosphate [cytosol] + 1,2-dioctadec-11-enoyl-sn-glycerol 3-phosphate [periplasm]. Phosphatidate transport via ABC system (n-C18:1, periplasm), encoded by WP_028597008.1 or WP_052333230.1.
- Sodium [periplasm] + Phenylacetic acid [periplasm] <=> Sodium [cytosol] + Phenylacetic acid [cytosol]. Phenylacetic acid transport via sodium symport MSF, no gene assigned.
- ATP [cytosol] + H2O [cytosol] + Phosphatidylethanolamine (didodecanoyl, n-C12:0) [cytosol] => ADP [cytosol] + H+ [cytosol] + Phosphate [cytosol] + Phosphatidylethanolamine (didodecanoyl, n-C12:0) [periplasm]. Phosphatidylethanolamine transport via ABC system (n-C12:0, periplasm), encoded by WP_028597008.1 or WP_052333230.1.
- ATP [cytosol] + H2O [cytosol] + Phosphatidylethanolamine (ditetradecanoyl, n-C14:0) [cytosol] => ADP [cytosol] + H+ [cytosol] + Phosphate [cytosol] + Phosphatidylethanolamine (ditetradecanoyl, n-C14:0) [periplasm]. Phosphatidylethanolamine transport via ABC system (n-C14:0, periplasm), encoded by WP_028597008.1 or WP_052333230.1.
- ATP [cytosol] + H2O [cytosol] + Phosphatidylethanolamine (ditetradec-7-enoyl, n-C14:1) [cytosol] => ADP [cytosol] + H+ [cytosol] + Phosphate [cytosol] + Phosphatidylethanolamine (ditetradec-7-enoyl, n-C14:1) [periplasm]. Phosphatidylethanolamine transport via ABC system (n-C14:1, periplasm), encoded by WP_028597008.1 or WP_052333230.1.
- ATP [cytosol] + H2O [cytosol] + Phosphatidylethanolamine (dihexadecanoyl, n-C16:0) [cytosol] => ADP [cytosol] + H+ [cytosol] + Phosphate [cytosol] + Phosphatidylethanolamine (dihexadecanoyl, n-C16:0) [periplasm]. Phosphatidylethanolamine transport via ABC system (n-C16:0, periplasm), encoded by WP_028597008.1 or WP_052333230.1.
- ATP [cytosol] + H2O [cytosol] + Phosphatidylethanolamine (dihexadec-9enoyl, n-C16:1) [cytosol] => ADP [cytosol] + H+ [cytosol] + Phosphate [cytosol] + Phosphatidylethanolamine (dihexadec-9enoyl, n-C16:1) [periplasm]. Phosphatidylethanolamine transport via ABC system (n-C16:1, periplasm), encoded by WP_028597008.1 or WP_052333230.1.
- ATP [cytosol] + H2O [cytosol] + Phosphatidylethanolamine (dioctadecanoyl, n-C18:0) [cytosol] => ADP [cytosol] + H+ [cytosol] + Phosphate [cytosol] + Phosphatidylethanolamine (dioctadecanoyl, n-C18:0) [periplasm]. Phosphatidylethanolamine transport via ABC system (n-C18:0, periplasm), encoded by WP_028597008.1 or WP_052333230.1.
- ATP [cytosol] + H2O [cytosol] + Phosphatidylethanolamine (dioctadec-11-enoyl, n-C18:1) [cytosol] => ADP [cytosol] + H+ [cytosol] + Phosphate [cytosol] + Phosphatidylethanolamine (dioctadec-11-enoyl, n-C18:1) [periplasm]. Phosphatidylethanolamine transport via ABC system (n-C18:1, periplasm), encoded by WP_028597008.1 or WP_052333230.1.
- ATP [cytosol] + H2O [cytosol] + Phosphatidylglycerol (didodecanoyl, n-C12:0) [cytosol] => ADP [cytosol] + H+ [cytosol] + Phosphate [cytosol] + Phosphatidylglycerol (didodecanoyl, n-C12:0) [periplasm]. Phosphatidylglycerol transport via ABC system (n-C12:0, periplasm), encoded by WP_028597008.1 or WP_052333230.1.
- ATP [cytosol] + H2O [cytosol] + Phosphatidylglycerol (ditetradecanoyl, n-C14:0) [cytosol] => ADP [cytosol] + H+ [cytosol] + Phosphate [cytosol] + Phosphatidylglycerol (ditetradecanoyl, n-C14:0) [periplasm]. Phosphatidylglycerol transport via ABC system (n-C14:0, periplasm), encoded by WP_028597008.1 or WP_052333230.1.
- ATP [cytosol] + H2O [cytosol] + Phosphatidylglycerol (dihexadecanoyl, n-C16:0) [cytosol] => ADP [cytosol] + H+ [cytosol] + Phosphate [cytosol] + Phosphatidylglycerol (dihexadecanoyl, n-C16:0) [periplasm]. Phosphatidylglycerol transport via ABC system (n-C16:0, periplasm), encoded by WP_028597008.1 or WP_052333230.1.
- ATP [cytosol] + H2O [cytosol] + Phosphatidylglycerol (dihexadec-9-enoyl, n-C16:1) [cytosol] => ADP [cytosol] + H+ [cytosol] + Phosphate [cytosol] + Phosphatidylglycerol (dihexadec-9-enoyl, n-C16:1) [periplasm]. Phosphatidylglycerol transport via ABC system (n-C16:1, periplasm), encoded by WP_028597008.1 or WP_052333230.1.
- ATP [cytosol] + H2O [cytosol] + Phosphatidylglycerol (dioctadecanoyl, n-C18:0) [cytosol] => ADP [cytosol] + H+ [cytosol] + Phosphate [cytosol] + Phosphatidylglycerol (dioctadecanoyl, n-C18:0) [periplasm]. Phosphatidylglycerol transport via ABC system (n-C18:0, periplasm), encoded by WP_028597008.1 or WP_052333230.1.
- ATP [cytosol] + H2O [cytosol] + Phosphatidylglycerol (dioctadec-11-enoyl, n-C18:1) [cytosol] => ADP [cytosol] + H+ [cytosol] + Phosphate [cytosol] + Phosphatidylglycerol (dioctadec-11-enoyl, n-C18:1) [periplasm]. Phosphatidylglycerol transport via ABC system (n-C18:1, periplasm), encoded by WP_028597008.1 or WP_052333230.1.
- ATP [cytosol] + H2O [cytosol] + Phosphatidylglycerophosphate (didodecanoyl, n-C12:0) [cytosol] => ADP [cytosol] + H+ [cytosol] + Phosphate [cytosol] + Phosphatidylglycerophosphate (didodecanoyl, n-C12:0) [periplasm]. Phosphatidylglycerophosphate transport via ABC system (n-C12:0, periplasm), encoded by WP_028597008.1 or WP_052333230.1.
- ATP [cytosol] + H2O [cytosol] + Phosphatidylglycerophosphate (ditetradecanoyl, n-C14:0) [cytosol] => ADP [cytosol] + H+ [cytosol] + Phosphate [cytosol] + Phosphatidylglycerophosphate (ditetradecanoyl, n-C14:0) [periplasm]. Phosphatidylglycerophosphate transport via ABC system (n-C14:0, periplasm), encoded by WP_028597008.1 or WP_052333230.1.
- ATP [cytosol] + H2O [cytosol] + Phosphatidylglycerophosphate (dihexadecanoyl, n-C16:0) [cytosol] => ADP [cytosol] + H+ [cytosol] + Phosphate [cytosol] + Phosphatidylglycerophosphate (dihexadecanoyl, n-C16:0) [periplasm]. Phosphatidylglycerophosphate transport via ABC system (n-C16:0, periplasm), encoded by WP_028597008.1 or WP_052333230.1.
- ATP [cytosol] + H2O [cytosol] + Phosphatidylglycerophosphate (dihexadec-9-enoyl, n-C16:1) [cytosol] => ADP [cytosol] + H+ [cytosol] + Phosphate [cytosol] + Phosphatidylglycerophosphate (dihexadec-9-enoyl, n-C16:1) [periplasm]. Phosphatidylglycerophosphate transport via ABC system (n-C16:1, periplasm), encoded by WP_028597008.1 or WP_052333230.1.
- ATP [cytosol] + H2O [cytosol] + Phosphatidylglycerophosphate (dioctadecanoyl, n-C18:0) [cytosol] => ADP [cytosol] + H+ [cytosol] + Phosphate [cytosol] + Phosphatidylglycerophosphate (dioctadecanoyl, n-C18:0) [periplasm]. Phosphatidylglycerophosphate transport via ABC system (n-C18:0, periplasm), encoded by WP_028597008.1 or WP_052333230.1.
- ATP [cytosol] + H2O [cytosol] + Phosphatidylglycerophosphate (dioctadec-11-enoyl, n-C18:1) [cytosol] => ADP [cytosol] + H+ [cytosol] + Phosphate [cytosol] + Phosphatidylglycerophosphate (dioctadec-11-enoyl, n-C18:1) [periplasm]. Phosphatidylglycerophosphate transport via ABC system (n-C18:1, periplasm), encoded by WP_028597008.1 or WP_052333230.1.
- ATP [cytosol] + H2O [cytosol] + Protoheme [cytosol] => ADP [cytosol] + H+ [cytosol] + Phosphate [cytosol] + Protoheme [periplasm]. Protoheme transport via ABC system (periplasm) (EC 3.6.3.41), encoded by WP_028597523.1 and WP_043110898.1 and WP_052332950.1.
- H+ [periplasm] + Propionate (n-C3:0) [periplasm] => H+ [cytosol] + Propionate (n-C3:0) [cytosol]. H+/Propionate symporter (periplasm), no gene assigned.
- ATP [cytosol] + H2O [cytosol] + L-Prolinylglycine [periplasm] => ADP [cytosol] + H+ [cytosol] + Phosphate [cytosol] + L-Prolinylglycine [cytosol]. L-Prolinylglycine (Pro-Gly) transport via ABC system (periplasm), encoded by WP_028597850.1 and WP_028599984.1 and WP_028600472.1 and WP_052333030.1 and WP_084136753.1.
- ATP [cytosol] + H2O [cytosol] + D-Ribose [periplasm] => ADP [cytosol] + H+ [cytosol] + Phosphate [cytosol] + D-Ribose [cytosol]. D-ribose transport via ABC system (periplasm) (EC 3.6.3.17), encoded by WP_028598388.1 or (WP_028596859.1 and WP_028597188.1 and WP_028599780.1 and WP_028600003.1) or (WP_028597188.1 and WP_028598388.1 and WP_028599780.1 and WP_028600338.1) or (WP_028597188.1 and WP_028599992.1 and WP_028599994.1 and WP_043111632.1) or (WP_028600010.1 and WP_052333113.1 and WP_084137048.1 and WP_084137450.1).
- ATP [cytosol] + H2O [cytosol] + Salmochelin-S4 [cytosol] => ADP [cytosol] + H+ [cytosol] + Phosphate [cytosol] + Salmochelin-S4 [periplasm]. Salmochelin S4 transport via ABC system periplasm, encoded by WP_028598523.1.
- Phosphoenolpyruvate [cytosol] + Salicin [periplasm] => Pyruvate [cytosol] + Salicin 6-phosphate [cytosol]. Salicin transport via PEPPyr  periplasm, no gene assigned.
- ATP [cytosol] + H2O [cytosol] + Sulfite [periplasm] => ADP [cytosol] + H+ [cytosol] + Phosphate [cytosol] + Sulfite [cytosol]. Sulfite transport via ABC system (periplasm), encoded by WP_028599271.1 and WP_028599272.1 and WP_028599273.1 and WP_028599953.1.
- Spermidine [cytosol] + H+ [periplasm] => H+ [cytosol] + Spermidine [periplasm]. Spermidine transport out via proton antiport (periplasm), encoded by WP_084136805.1 and WP_084136808.1.
- ATP [cytosol] + H2O [cytosol] + Sulfoacetate [periplasm] => ADP [cytosol] + H+ [cytosol] + Phosphate [cytosol] + Sulfoacetate [cytosol]. Sulfoacetate transport via ABC system (periplasm), no gene assigned.
- ATP [cytosol] + H2O [cytosol] + Taurine [periplasm] => ADP [cytosol] + H+ [cytosol] + Phosphate [cytosol] + Taurine [cytosol]. Taurine transport via ABC system (periplasm) (EC 3.6.3.36), encoded by WP_028600258.1 and WP_084137529.1 and WP_084137530.1.
- H+ [periplasm] + L-Tyrosine [periplasm] <=> H+ [cytosol] + L-Tyrosine [cytosol]. L-tyrosine reversible transport via proton symport (periplasm), encoded by WP_043111000.1 or WP_052333187.1.
- H+ [periplasm] + Uracil [periplasm] => H+ [cytosol] + Uracil [cytosol]. Uracil transport in via proton symport (periplasm), encoded by WP_028599253.1.
- H+ [periplasm] + L-Xylulose [periplasm] => H+ [cytosol] + L-Xylulose [cytosol]. L-xylulose transport in via proton symport (periplasm), no gene assigned.
- ATP [cytosol] + L-Cysteine [cytosol] + H2O [cytosol] => ADP [cytosol] + H+ [cytosol] + Phosphate [cytosol] + L-Cysteine [periplasm]. L-cysteine export via ABC system (cytoplasm to periplasm) (EC 3.6.3.21), encoded by (WP_028598043.1 and WP_028599907.1) or (WP_028598043.1 and WP_052333050.1).
- ATP [cytosol] + H2O [cytosol] + L-Cysteine [periplasm] => ADP [cytosol] + L-Cysteine [cytosol] + H+ [cytosol] + Phosphate [cytosol]. L-cysteine uptake via ABC system (periplasm) (EC 3.6.3.21), encoded by WP_028598894.1 and WP_028599339.1 and WP_043111346.1.
- L-Cysteine [cytosol] => L-Cysteine [periplasm]. L-cysteine export via facilitated transport, encoded by WP_028599714.1.
- ATP [cytosol] + Reduced glutathione [cytosol] + H2O [cytosol] => ADP [cytosol] + H+ [cytosol] + Phosphate [cytosol] + Reduced glutathione [periplasm]. Glutathione export via ABC system (cytoplasm to periplasm), encoded by WP_028598522.1 or (WP_028598043.1 and WP_028599907.1) or (WP_028598043.1 and WP_052333050.1).
- ATP [cytosol] + H2O [cytosol] + Reduced glutathione [periplasm] => ADP [cytosol] + Reduced glutathione [cytosol] + H+ [cytosol] + Phosphate [cytosol]. Reduced glutathione via ABC system (periplasm), encoded by WP_028600684.1 and WP_043111920.1 and WP_084136753.1 and WP_084137326.1.
- H+ [periplasm] + Melibiose [periplasm] => H+ [cytosol] + Melibiose [cytosol]. Melibiose transport in via symport (periplasm), encoded by WP_084137208.1.
- Melibiose [cytosol] + H+ [periplasm] => H+ [cytosol] + Melibiose [periplasm]. Melibiose transport in via antiport (periplasm), encoded by WP_028597868.1.
- 2 H+ [periplasm] + Succinate [periplasm] => 2 H+ [cytosol] + Succinate [cytosol]. Succinate transport via proton symport (2 H) (periplasm), encoded by WP_028598633.1.
- Succinate [cytosol] + H+ [periplasm] => H+ [cytosol] + Succinate [periplasm]. Succinate transport out via proton antiport (periplasm), no gene assigned.

Genes: WP_028600283.1, WP_028596933.1, WP_028599294.1, WP_052332842.1, WP_028598673.1, WP_028597850.1, WP_028599984.1, WP_028600472.1, WP_052333030.1, WP_084136753.1, WP_028597851.1, WP_028600473.1, WP_028600684.1, WP_043111920.1, WP_052333178.1, WP_028597868.1, WP_052333395.1, WP_028598633.1, WP_028598621.1, WP_028599271.1, WP_028599272.1, WP_028599273.1, WP_028599953.1, WP_028598043.1, WP_028599907.1, WP_052333050.1, WP_028598894.1, WP_028599339.1, WP_043111346.1, WP_028599714.1, WP_028596929.1, WP_028600258.1, WP_084137529.1, WP_084137530.1, WP_028597452.1, WP_028597773.1, WP_028599186.1, WP_028600372.1, WP_084137126.1, WP_028600010.1, WP_052333113.1, WP_084137048.1, WP_084137450.1, WP_028597867.1, WP_028598522.1, WP_084137326.1, WP_084136781.1, WP_084137208.1, WP_028597008.1, WP_052333230.1, WP_028597523.1, WP_043110898.1, WP_052332950.1, WP_028598388.1, WP_028596859.1, WP_028597188.1, WP_028599780.1, WP_028600003.1, WP_028600338.1, WP_028599992.1, WP_028599994.1, WP_043111632.1, WP_028598523.1, WP_084136805.1, WP_084136808.1, WP_043111000.1, WP_052333187.1, WP_028599253.1